Organism: Rattus norvegicus (translated from human by orthology)
Modification: phosphorylation
Evidence: text mining, prediction, high-throughput screens or automatic expansion of pathway diagrams; not curated as such by hand; the effect may be indirect

Proteins and sites reported downstream:
- Stat3: Tyr705 [REACH, Sparser; PMID 28602977]

Upstream protein: Smarca2